Membrane Metabolism in Williamsia herbipolensis ARP1
Subsystem of EMBL GEMs Williamsia herbipolensis ARP1, a genome-scale metabolic model of Williamsia herbipolensis ARP1. It holds 9 reactions and 2 genes.
The model file names no subsystems; reactions are grouped by the subsystem or pathway that their identifiers have in BiGG, VMH, KEGG or MetaCyc, so a group may be only a fragment of its pathway.

1. FASm220
   3 H+ + (S)-Methylmalonyl-CoA + 2 NADPH + Arachidic acid → CO2 + CoA + H2O + 2 NADP+ + Methyl behenic acid  (cytosol)
   Genes: WP_045821102.1

2. FASm240
   3 H+ + (S)-Methylmalonyl-CoA + 2 NADPH + Methyl behenic acid → CO2 + CoA + H2O + 2 NADP+ + Dimethyl lignoceric acid  (cytosol)
   Genes: WP_045821102.1

3. FASm260
   3 H+ + (S)-Methylmalonyl-CoA + 2 NADPH + Dimethyl lignoceric acid → CO2 + CoA + H2O + 2 NADP+ + Tri-methyl hexacosanoate  (cytosol)
   Genes: WP_045821102.1

4. FASm280
   3 H+ + (S)-Methylmalonyl-CoA + 2 NADPH + Tri-methyl hexacosanoate → CO2 + CoA + H2O + 2 NADP+ + Tetra-methyl octacosanoate  (cytosol)
   Genes: WP_045821102.1

5. PDIMAS
   2 H+ + 2 Tetra-methyl octacosanoate + Phthiocerol A → 2 H2O + Phthiocerol dimycocerosate A (Mtb)  (cytosol)
   Genes: WP_045821659.1

6. PREPTHS
   14 H+ + 2 Malonyl-CoA + 2 (S)-Methylmalonyl-CoA + 10 NADPH + Eicosanoyl-ACP (n-C20:0) → 2 CO2 + 4 CoA + 5 H2O + 10 NADP+ + Phthiocerol precursor bound ACP  (cytosol)

7. PREPHACPH
   H2O + Phthiocerol precursor bound ACP → Acyl carrier protein + H+ + Phthiocerol precursor  (cytosol)

8. PHTHDLS
   H+ + Phthiocerol precursor → CO2 + Phthiodolone  (cytosol)

9. PHTHS
   S-Adenosyl-L-methionine + NADPH + Phthiodolone → S-Adenosyl-L-homocysteine + NADP+ + Phthiocerol A  (cytosol)

Genes: WP_045821102.1, WP_045821659.1